A KEGG organism pathway
Organism: Serratia fonticola GS2 (Prokaryotes > Bacteria > Enterobacteria > Serratia)
Genes are placed on KEGG's reference pathway by orthology. The organism may not use every step.

[Reaction sequence 1]
1) 5-Phospho-alpha-D-ribose 1-diphosphate + L-Glutamine => 5-Phosphoribosylamine. 5-Phosphoribosylamine + Diphosphate + L-Glutamate <=> L-Glutamine + 5-Phospho-alpha-D-ribose 1-diphosphate + H2O (R01072, EC 2.4.2.14). Catalysed by amidophosphoribosyltransferase: AV650_21685.
2) 5-Phosphoribosylamine => 5'-Phosphoribosylglycinamide. ATP + 5-Phosphoribosylamine + Glycine <=> ADP + Orthophosphate + 5'-Phosphoribosylglycinamide (R04144, EC 6.3.4.13). Catalysed by phosphoribosylamine---glycine ligase: AV650_01005.
3) 5'-Phosphoribosylglycinamide => 5'-Phosphoribosyl-N-formylglycinamide. 10-Formyltetrahydrofolate + 5'-Phosphoribosylglycinamide <=> Tetrahydrofolate + 5'-Phosphoribosyl-N-formylglycinamide (R04325, EC 2.1.2.2). Catalysed by phosphoribosylglycinamide formyltransferase 1: purN (AV650_23070). Alternatively: Formate + ATP + 5'-Phosphoribosylglycinamide <=> ADP + Orthophosphate + 5'-Phosphoribosyl-N-formylglycinamide (R06974, EC 6.3.1.21). Catalysed by phosphoribosylglycinamide formyltransferase 2: AV650_19100.
4) 5'-Phosphoribosyl-N-formylglycinamide => 2-(Formamido)-N1-(5'-phosphoribosyl)acetamidine. ATP + 5'-Phosphoribosyl-N-formylglycinamide + L-Glutamine + H2O <=> ADP + Orthophosphate + 2-(Formamido)-N1-(5'-phosphoribosyl)acetamidine + L-Glutamate (R04463, EC 6.3.5.3). Catalysed by phosphoribosylformylglycinamidine synthase: AV650_23695.
5) 2-(Formamido)-N1-(5'-phosphoribosyl)acetamidine => Aminoimidazole ribotide. ATP + 2-(Formamido)-N1-(5'-phosphoribosyl)acetamidine <=> ADP + Orthophosphate + Aminoimidazole ribotide (R04208, EC 6.3.3.1). Catalysed by phosphoribosylformylglycinamidine cyclo-ligase: AV650_23065.
6) Aminoimidazole ribotide => 5-Carboxyamino-1-(5-phospho-D-ribosyl)imidazole. ATP + Aminoimidazole ribotide + HCO3- <=> ADP + Orthophosphate + 5-Carboxyamino-1-(5-phospho-D-ribosyl)imidazole (R07404, EC 6.3.4.18). Catalysed by 5-(carboxyamino)imidazole ribonucleotide synthase: AV650_10265.
7) 5-Carboxyamino-1-(5-phospho-D-ribosyl)imidazole <=> 1-(5-Phospho-D-ribosyl)-5-amino-4-imidazolecarboxylate (R07405, EC 5.4.99.18). Catalysed by 5-(carboxyamino)imidazole ribonucleotide mutase: purE (AV650_10270).
8) 1-(5-Phospho-D-ribosyl)-5-amino-4-imidazolecarboxylate <=> 1-(5'-Phosphoribosyl)-5-amino-4-(N-succinocarboxamide)-imidazole. ATP + 1-(5-Phospho-D-ribosyl)-5-amino-4-imidazolecarboxylate + L-Aspartate <=> ADP + Orthophosphate + 1-(5'-Phosphoribosyl)-5-amino-4-(N-succinocarboxamide)-imidazole (R04591, EC 6.3.2.6). Catalysed by phosphoribosylaminoimidazole-succinocarboxamide synthase: AV650_22990.
9) 1-(5'-Phosphoribosyl)-5-amino-4-(N-succinocarboxamide)-imidazole <=> 1-(5'-Phosphoribosyl)-5-amino-4-imidazolecarboxamide. 1-(5'-Phosphoribosyl)-5-amino-4-(N-succinocarboxamide)-imidazole <=> Fumarate + 1-(5'-Phosphoribosyl)-5-amino-4-imidazolecarboxamide (R04559, EC 4.3.2.2). Catalysed by adenylosuccinate lyase: AV650_04295.
10) 1-(5'-Phosphoribosyl)-5-amino-4-imidazolecarboxamide => 1-(5'-Phosphoribosyl)-5-formamido-4-imidazolecarboxamide. 10-Formyltetrahydrofolate + 1-(5'-Phosphoribosyl)-5-amino-4-imidazolecarboxamide <=> Tetrahydrofolate + 1-(5'-Phosphoribosyl)-5-formamido-4-imidazolecarboxamide (R04560, EC 2.1.2.3). Catalysed by phosphoribosylaminoimidazolecarboxamide formyltransferase / IMP cyclohydrolase: purH (AV650_01000).
11) 1-(5'-Phosphoribosyl)-5-formamido-4-imidazolecarboxamide <=> IMP. IMP + H2O <=> 1-(5'-Phosphoribosyl)-5-formamido-4-imidazolecarboxamide (R01127, EC 3.5.4.10). Catalysed by phosphoribosylaminoimidazolecarboxamide formyltransferase / IMP cyclohydrolase: purH.

[Reaction sequence 2 (genes listed for only part of it)]
1) AMP => IMP. Reaction R00181. No gene is listed for this step.
2) IMP => Inosine. IMP + H2O <=> Inosine + Orthophosphate (R01126, EC 3.1.3.5, 3.1.3.-). Catalysed by 5'-nucleotidase: AV650_10985; 5'/3'-nucleotidase: surE (AV650_08120); 5'-nucleotidase / UDP-sugar diphosphatase: ushA (AV650_10100); GMP/IMP 5'-nucleotidase: AV650_04700.
3) From the substrate of step 1: AMP => Adenosine. AMP + H2O <=> Adenosine + Orthophosphate (R00183, EC 3.1.3.5). Catalysed by 5'-nucleotidase: AV650_10985; 5'/3'-nucleotidase: surE; 5'-nucleotidase / UDP-sugar diphosphatase: ushA.
4) Adenosine => Inosine. Adenosine + H2O <=> Inosine + Ammonia (R01560, EC 3.5.4.4). Catalysed by adenosine deaminase: AV650_16290; purine-nucleoside/S-methyl-5'-thioadenosine phosphorylase / adenosine deaminase: AV650_08770.
5) Inosine <=> Hypoxanthine. Inosine + Orthophosphate <=> Hypoxanthine + alpha-D-Ribose 1-phosphate (R01863, EC 2.4.2.1). Catalysed by purine-nucleoside phosphorylase: AV650_26275; purine-nucleoside phosphorylase: deoD (AV650_06895); purine-nucleoside/S-methyl-5'-thioadenosine phosphorylase / adenosine deaminase: AV650_08770; purine/pyrimidine-nucleoside phosphorylase: AV650_09580.
6) Hypoxanthine => Xanthine. Hypoxanthine + NAD+ + H2O <=> Xanthine + NADH + H+ (R01768, EC 1.17.1.4). Catalysed by xanthine dehydrogenase molybdenum-binding subunit: AV650_14000; xanthine dehydrogenase FAD-binding subunit: AV650_13995; xanthine dehydrogenase iron-sulfur-binding subunit: AV650_13990.
7) Xanthine => Urate. Xanthine + NAD+ + H2O <=> Urate + NADH + H+ (R02103, EC 1.17.1.4). Catalysed by xanthine dehydrogenase molybdenum-binding subunit: AV650_14000; xanthine dehydrogenase FAD-binding subunit: AV650_13995; xanthine dehydrogenase iron-sulfur-binding subunit: AV650_13990.

[Reaction sequence 3]
1) IMP => Xanthosine 5'-phosphate. IMP + NAD+ + H2O <=> Xanthosine 5'-phosphate + NADH + H+ (R01130, EC 1.1.1.205). Catalysed by IMP dehydrogenase: AV650_23390.
2) Xanthosine 5'-phosphate => GMP. ATP + Xanthosine 5'-phosphate + Ammonia <=> AMP + Diphosphate + GMP (R01230, EC 6.3.5.2). Catalysed by GMP synthase (glutamine-hydrolysing): guaA (AV650_23385), AV650_26840. Alternatively: ATP + Xanthosine 5'-phosphate + L-Glutamine + H2O <=> AMP + Diphosphate + GMP + L-Glutamate (R01231, EC 6.3.5.2). Catalysed by GMP synthase (glutamine-hydrolysing): guaA, AV650_26840.
3) GMP <=> GDP. ATP + GMP <=> ADP + GDP (R00332, EC 2.7.4.8). Catalysed by guanylate kinase: AV650_03360.
4) GDP <=> GTP. ATP + GDP <=> ADP + GTP (R00330, EC 2.7.4.6). Catalysed by nucleoside-diphosphate kinase: AV650_23465.

[Reaction sequence 4]
1) IMP => N6-(1,2-Dicarboxyethyl)-AMP. GTP + IMP + L-Aspartate <=> GDP + Orthophosphate + N6-(1,2-Dicarboxyethyl)-AMP (R01135, EC 6.3.4.4). Catalysed by adenylosuccinate synthase: AV650_05660.
2) N6-(1,2-Dicarboxyethyl)-AMP => AMP. N6-(1,2-Dicarboxyethyl)-AMP <=> Fumarate + AMP (R01083, EC 4.3.2.2). Catalysed by adenylosuccinate lyase: AV650_04295.
3) AMP <=> ADP. ATP + AMP <=> 2 ADP (R00127, EC 2.7.4.3). Catalysed by adenylate kinase: adk (AV650_10065).
4) ADP <=> ATP. ATP + NDP <=> ADP + Nucleoside triphosphate (R00331, EC 2.7.4.6). Catalysed by nucleoside-diphosphate kinase: AV650_23465.

[Reaction sequence 5]
1) ADP => dADP. dADP + Thioredoxin disulfide + H2O <=> Thioredoxin + ADP (R02017, EC 1.17.4.1). Catalysed by ribonucleoside-diphosphate reductase alpha chain: AV650_21110, AV650_24125; ribonucleoside-diphosphate reductase beta chain: AV650_21115, AV650_24130.
2) dADP <=> dATP. ATP + dADP <=> ADP + dATP (R01137, EC 2.7.4.6). Catalysed by nucleoside-diphosphate kinase: AV650_23465.
3) New starting compound: GDP => dGDP. dGDP + Thioredoxin disulfide + H2O <=> GDP + Thioredoxin (R02019, EC 1.17.4.1). Catalysed by ribonucleoside-diphosphate reductase alpha chain: AV650_21110, AV650_24125; ribonucleoside-diphosphate reductase beta chain: AV650_21115, AV650_24130.
4) dGDP <=> dGTP. ATP + dGDP <=> ADP + dGTP (R01857, EC 2.7.4.6). Catalysed by nucleoside-diphosphate kinase: AV650_23465.
5) New starting compound: CDP => dCDP. dCDP + Thioredoxin disulfide + H2O <=> Thioredoxin + CDP (R02024, EC 1.17.4.1). Catalysed by ribonucleoside-diphosphate reductase alpha chain: AV650_21110, AV650_24125; ribonucleoside-diphosphate reductase beta chain: AV650_21115, AV650_24130.
6) dCDP => dCTP. ATP + dCDP <=> ADP + dCTP (R02326, EC 2.7.4.6). Catalysed by nucleoside-diphosphate kinase: AV650_23465.
7) New starting compound: UDP => dUDP. dUDP + Thioredoxin disulfide + H2O <=> Thioredoxin + UDP (R02018, EC 1.17.4.1). Catalysed by ribonucleoside-diphosphate reductase alpha chain: AV650_21110, AV650_24125; ribonucleoside-diphosphate reductase beta chain: AV650_21115, AV650_24130.
8) dUDP => dUTP. ATP + dUDP <=> ADP + dUTP (R02331, EC 2.7.4.6). Catalysed by nucleoside-diphosphate kinase: AV650_23465.

[Reaction sequence 6]
1) GMP => Guanosine. GMP + H2O <=> Guanosine + Orthophosphate (R01227, EC 3.1.3.5, 3.1.3.-). Catalysed by 5'-nucleotidase: AV650_10985; 5'/3'-nucleotidase: surE; 5'-nucleotidase / UDP-sugar diphosphatase: ushA; GMP/IMP 5'-nucleotidase: AV650_04700.
2) Guanosine <=> Guanine. Guanosine + Orthophosphate <=> Guanine + alpha-D-Ribose 1-phosphate (R02147, EC 2.4.2.1). Catalysed by purine-nucleoside phosphorylase: AV650_26275; purine-nucleoside phosphorylase: deoD; purine-nucleoside/S-methyl-5'-thioadenosine phosphorylase / adenosine deaminase: AV650_08770; purine/pyrimidine-nucleoside phosphorylase: AV650_09580.
3) Guanine => Xanthine. Guanine + H2O <=> Xanthine + Ammonia (R01676, EC 3.5.4.3). Catalysed by guanine deaminase: AV650_13975.
4) Xanthine => Urate. Reaction R02103 (AV650_14000, AV650_13995, AV650_13990), as in step 7 of reaction sequence 2.

[Further reactions]
* 5-Hydroxyisourate => 5-Hydroxy-2-oxo-4-ureido-2,5-dihydro-1H-imidazole-5-carboxylate. 5-Hydroxyisourate + H2O <=> 5-Hydroxy-2-oxo-4-ureido-2,5-dihydro-1H-imidazole-5-carboxylate (R06601, EC 3.5.2.17). Catalysed by 5-hydroxyisourate hydrolase: AV650_00430, AV650_27270.
* (S)-Allantoin <=> Allantoate. (S)-Allantoin + H2O <=> Allantoate (R02425, EC 3.5.2.5). Catalysed by allantoinase: AV650_10180.
* D-Ribose 5-phosphate => 5-Phospho-alpha-D-ribose 1-diphosphate. ATP + D-Ribose 5-phosphate <=> AMP + 5-Phospho-alpha-D-ribose 1-diphosphate (R01049, EC 2.7.6.1). Catalysed by ribose-phosphate pyrophosphokinase: AV650_04965, AV650_18775.
* 1-(5'-Phosphoribosyl)-5-amino-4-imidazolecarboxamide <=> 5-Amino-4-imidazolecarboxyamide. 1-(5'-Phosphoribosyl)-5-amino-4-imidazolecarboxamide + Diphosphate <=> 5-Amino-4-imidazolecarboxyamide + 5-Phospho-alpha-D-ribose 1-diphosphate (R04378, EC 2.4.2.7). Catalysed by adenine phosphoribosyltransferase: AV650_10035.
* AMP => Adenine. AMP + H2O <=> Adenine + D-Ribose 5-phosphate (R00182, EC 3.2.2.4). Catalysed by AMP nucleosidase: AV650_20070; pyrimidine/purine-5'-nucleotide nucleosidase: AV650_24595.
* Adenine => Hypoxanthine. Adenine + H2O <=> Hypoxanthine + Ammonia (R01244, EC 3.5.4.2). Catalysed by adenine deaminase: AV650_09950.
* Hypoxanthine => IMP. IMP + Diphosphate <=> Hypoxanthine + 5-Phospho-alpha-D-ribose 1-diphosphate (R01132, EC 2.4.2.8). Catalysed by hypoxanthine phosphoribosyltransferase: AV650_25510.
* Adenine <=> Deoxyadenosine. Deoxyadenosine + Orthophosphate <=> Adenine + 2-Deoxy-D-ribose 1-phosphate (R02557, EC 2.4.2.1). Catalysed by purine-nucleoside phosphorylase: AV650_26275; purine-nucleoside phosphorylase: deoD.
* dAMP <=> dADP. ATP + dAMP <=> ADP + dADP (R01547, EC 2.7.4.3). Catalysed by adenylate kinase: adk.
* dAMP <=> Deoxyadenosine. dAMP + H2O <=> Deoxyadenosine + Orthophosphate (R02088, EC 3.1.3.5, 3.1.3.89). Catalysed by 5'-nucleotidase: AV650_10985; 5'/3'-nucleotidase: surE; 5'-deoxynucleotidase: AV650_21335; 5'-nucleotidase / UDP-sugar diphosphatase: ushA.
* Deoxyadenosine => Deoxyinosine. Deoxyadenosine + H2O <=> Deoxyinosine + Ammonia (R02556, EC 3.5.4.4). Catalysed by adenosine deaminase: AV650_16290.
* Deoxyinosine <=> Hypoxanthine. Deoxyinosine + Orthophosphate <=> Hypoxanthine + 2-Deoxy-D-ribose 1-phosphate (R02748, EC 2.4.2.1). Catalysed by purine-nucleoside phosphorylase: AV650_26275; purine-nucleoside phosphorylase: deoD.
* AMP <=> Adenine. AMP + Diphosphate <=> Adenine + 5-Phospho-alpha-D-ribose 1-diphosphate (R00190, EC 2.4.2.7). Catalysed by adenine phosphoribosyltransferase: AV650_10035.
* Inosine <=> IMP. ATP + Inosine <=> ADP + IMP (R01131, EC 2.7.1.73). Catalysed by inosine kinase: AV650_10085.
* Inosine => Hypoxanthine. Inosine + H2O <=> Hypoxanthine + D-Ribose (R01770, EC 3.2.2.2). Catalysed by inosine/uridine nucleosidase: rihB (AV650_00420), rihB (AV650_27260).
* Adenosine <=> Adenine. Adenosine + Orthophosphate <=> Adenine + alpha-D-Ribose 1-phosphate (R01561, EC 2.4.2.1). Catalysed by purine-nucleoside phosphorylase: AV650_26275; purine-nucleoside phosphorylase: deoD; purine-nucleoside/S-methyl-5'-thioadenosine phosphorylase / adenosine deaminase: AV650_08770; purine/pyrimidine-nucleoside phosphorylase: AV650_09580.
* Xanthine => Xanthosine 5'-phosphate. Xanthosine 5'-phosphate + Diphosphate <=> Xanthine + 5-Phospho-alpha-D-ribose 1-diphosphate (R02142, EC 2.4.2.22, 2.4.2.8). Catalysed by hypoxanthine phosphoribosyltransferase: AV650_25510; xanthine phosphoribosyltransferase: AV650_09170.
* Xanthosine 5'-phosphate => Xanthosine. Xanthosine 5'-phosphate + H2O <=> Xanthosine + Orthophosphate (R02719, EC 3.1.3.5). Catalysed by 5'-nucleotidase: AV650_10985; 5'/3'-nucleotidase: surE; 5'-nucleotidase / UDP-sugar diphosphatase: ushA.
* Xanthosine <=> Xanthine. Xanthosine + Orthophosphate <=> Xanthine + alpha-D-Ribose 1-phosphate (R02297, EC 2.4.2.1). Catalysed by purine-nucleoside phosphorylase: AV650_26275; purine-nucleoside phosphorylase: deoD; purine/pyrimidine-nucleoside phosphorylase: AV650_09580.
* Allantoate => (S)-Ureidoglycine. Allantoate + H2O <=> (S)-Ureidoglycine + Ammonia + CO2 (R02423, EC 3.5.3.9). Catalysed by allantoate deiminase: AV650_06555, AV650_10205.
* (S)-Ureidoglycine => (S)-Ureidoglycolate. (S)-Ureidoglycine + H2O <=> (S)-Ureidoglycolate + Ammonia (R05554, EC 3.5.3.26). Catalysed by (S)-ureidoglycine aminohydrolase: AV650_10195.
* (S)-Ureidoglycolate <=> Urea + Glyoxylate. (S)-Ureidoglycolate <=> Glyoxylate + Urea (R00776, EC 4.3.2.3). Catalysed by ureidoglycolate lyase: AV650_10150.
* (S)-Ureidoglycolate => Oxalureate. (S)-Ureidoglycolate + NAD+ <=> Oxalureate + NADH + H+ (R02935, EC 1.1.1.350). Catalysed by ureidoglycolate dehydrogenase (NAD+): AV650_10210.
* Carbamoyl phosphate => HCO3- + Ammonia. ATP + Ammonia + HCO3- <=> ADP + Carbamoyl phosphate + H2O (R00150, EC 2.7.2.2). Catalysed by carbamate kinase: AV650_13935, AV650_10585, AV650_10230.
* (S)-Ureidoglycolate => Oxalureate. (S)-Ureidoglycolate + NADP+ <=> Oxalureate + NADPH + H+ (R02936, EC 1.1.1.154). Catalysed by ureidoglycolate dehydrogenase (NAD+): AV650_10210.
* (S)-Ureidoglycine => Glycine + Oxalureate. (S)-Ureidoglycine + Glyoxylate <=> Glycine + Oxalureate (R10908, EC 2.6.1.112). Catalysed by (S)-ureidoglycine---glyoxylate transaminase: AV650_09050.
* P1,P4-Bis(5'-adenosyl)tetraphosphate => ADP. P1,P4-Bis(5'-adenosyl)tetraphosphate + H2O <=> 2 ADP (R00125, EC 3.6.1.41). Catalysed by bis(5'-nucleosyl)-tetraphosphatase (symmetrical): apaH (AV650_07420).
* ATP => AMP. ATP + H2O <=> AMP + Diphosphate (R00087, EC 3.6.1.9). Catalysed by nucleoside triphosphate diphosphatase: mazG (AV650_07920).
* ATP => 3',5'-Cyclic AMP. ATP <=> 3',5'-Cyclic AMP + Diphosphate (R00089, EC 4.6.1.1). Catalysed by adenylate cyclase, class 1: cyaA (AV650_01670).
* 3',5'-Cyclic AMP => AMP. 3',5'-Cyclic AMP + H2O <=> AMP (R00191, EC 3.1.4.17, 3.1.4.53). Catalysed by 3',5'-cyclic-nucleotide phosphodiesterase: AV650_11185; 3',5'-cyclic-AMP phosphodiesterase: AV650_26325.
* ATP => dATP. ATP + Formate <=> dATP + CO2 + H2O (R11634, EC 1.1.98.6). Catalysed by ribonucleoside-triphosphate reductase (formate): AV650_06160.
* GMP => IMP. IMP + Ammonia + NADP+ <=> GMP + NADPH + H+ (R01134, EC 1.7.1.7). Catalysed by GMP reductase: AV650_07690.
* GMP <=> Guanosine. ATP + Guanosine <=> ADP + GMP (R01228, EC 2.7.1.73). Catalysed by inosine kinase: AV650_10085.
* Guanine => GMP. GMP + Diphosphate <=> Guanine + 5-Phospho-alpha-D-ribose 1-diphosphate (R01229, EC 2.4.2.22, 2.4.2.8). Catalysed by hypoxanthine phosphoribosyltransferase: AV650_25510; xanthine phosphoribosyltransferase: AV650_09170.
* dGTP => dGMP. dGTP + H2O <=> dGMP + Diphosphate (R01855, EC 3.6.1.-). Catalysed by XTP/dITP diphosphohydrolase: AV650_25830.
* dGMP <=> Deoxyguanosine. dGMP + H2O <=> Deoxyguanosine + Orthophosphate (R01968, EC 3.1.3.5, 3.1.3.89). Catalysed by 5'-nucleotidase: AV650_10985; 5'/3'-nucleotidase: surE; 5'-deoxynucleotidase: AV650_21335; 5'-nucleotidase / UDP-sugar diphosphatase: ushA.
* dGMP <=> dGDP. ATP + dGMP <=> ADP + dGDP (R02090, EC 2.7.4.8). Catalysed by guanylate kinase: AV650_03360.
* N6-Succino-2-amino-2'-deoxyadenylate => dZMP. N6-Succino-2-amino-2'-deoxyadenylate <=> dZMP + Fumarate (R12851, EC 4.3.2.2). Catalysed by adenylosuccinate lyase: AV650_04295.
* dZMP => dZDP. dZMP + ATP <=> dZDP + ADP (R12852, EC 2.7.4.8). Catalysed by guanylate kinase: AV650_03360.
* dZDP => dZTP. dZDP + ATP <=> dZTP + ADP (R12853, EC 2.7.4.6). Catalysed by nucleoside-diphosphate kinase: AV650_23465.
* Deoxyguanosine <=> Guanine. Deoxyguanosine + Orthophosphate <=> Guanine + 2-Deoxy-D-ribose 1-phosphate (R01969, EC 2.4.2.1). Catalysed by purine-nucleoside phosphorylase: AV650_26275; purine-nucleoside phosphorylase: deoD.
* dGTP => Deoxyguanosine. dGTP + H2O <=> Deoxyguanosine + Triphosphate (R01856, EC 3.1.5.1). Catalysed by dGTPase: AV650_07865.
* GTP => GMP. GTP + H2O <=> GMP + Diphosphate (R00426, EC 3.6.1.9). Catalysed by nucleoside triphosphate diphosphatase: mazG.
* GTP => Guanosine 3'-diphosphate 5'-triphosphate. ATP + GTP <=> AMP + Guanosine 3'-diphosphate 5'-triphosphate (R00429, EC 2.7.6.5). Catalysed by GTP pyrophosphokinase: relA (AV650_07915); GTP diphosphokinase / guanosine-3',5'-bis(diphosphate) 3'-diphosphatase: AV650_03350; GTP pyrophosphokinase: AV650_25730.
* Guanosine 3'-diphosphate 5'-triphosphate <=> Guanosine 3',5'-bis(diphosphate). Guanosine 3'-diphosphate 5'-triphosphate + H2O <=> Guanosine 3',5'-bis(diphosphate) + Orthophosphate (R03409, EC 3.6.1.11, 3.6.1.40). Catalysed by exopolyphosphatase / guanosine-5'-triphosphate,3'-diphosphate pyrophosphatase: AV650_01800, AV650_23110.
* Guanosine 3',5'-bis(diphosphate) <=> GDP. Guanosine 3',5'-bis(diphosphate) + H2O <=> GDP + Diphosphate (R00336, EC 3.1.7.2). Catalysed by GTP diphosphokinase / guanosine-3',5'-bis(diphosphate) 3'-diphosphatase: AV650_03350.
* GTP => 3',5'-Cyclic GMP. GTP <=> 3',5'-Cyclic GMP + Diphosphate (R00434, EC 4.6.1.1). Catalysed by adenylate cyclase, class 1: cyaA.
* 3',5'-Cyclic GMP => GMP. 3',5'-Cyclic GMP + H2O <=> GMP (R01234, EC 3.1.4.17). Catalysed by 3',5'-cyclic-nucleotide phosphodiesterase: AV650_11185.
* GTP => dGTP. GTP + Formate <=> dGTP + CO2 + H2O (R11633, EC 1.1.98.6). Catalysed by ribonucleoside-triphosphate reductase (formate): AV650_06160.
* ITP => IDP. ITP + H2O <=> IDP + Orthophosphate (R00719, EC 3.6.1.73). Catalysed by inosine/xanthosine triphosphatase: yjjX (AV650_07240).
* IDP <=> ITP. ATP + IDP <=> ADP + ITP (R00722, EC 2.7.4.6). Catalysed by nucleoside-diphosphate kinase: AV650_23465.
* ITP => IMP. ITP + H2O <=> IMP + Diphosphate (R00720, EC 3.6.1.66). Catalysed by XTP/dITP diphosphohydrolase: AV650_25830; nucleoside triphosphate diphosphatase: mazG.
* ADP-ribose => D-Ribose 5-phosphate. ADP-ribose + H2O <=> AMP + D-Ribose 5-phosphate (R01054, EC 3.6.1.13, 3.6.1.-). Catalysed by ADP-ribose diphosphatase: nudF (AV650_26335); ADP compounds hydrolase: nudE (AV650_04710).
* alpha-D-Ribose 1-phosphate <=> D-Ribose 5-phosphate (R01057, EC 5.4.2.2, 5.4.2.7). Catalysed by phosphoglucomutase: AV650_11110; phosphopentomutase: AV650_06890.
* XTP => Xanthosine 5'-phosphate. XTP + H2O <=> Xanthosine 5'-phosphate + Diphosphate (R02720, EC 3.6.1.66). Catalysed by XTP/dITP diphosphohydrolase: AV650_25830.
* dIDP <=> dITP. ATP + dIDP <=> ADP + dITP (R03530, EC 2.7.4.6). Catalysed by nucleoside-diphosphate kinase: AV650_23465.
* dITP => 2'-Deoxyinosine 5'-phosphate. dITP + H2O <=> 2'-Deoxyinosine 5'-phosphate + Diphosphate (R03531, EC 3.6.1.66). Catalysed by XTP/dITP diphosphohydrolase: AV650_25830.
* 2',3'-Cyclic AMP => 3'-AMP. 2',3'-Cyclic AMP + H2O <=> 3'-AMP (R03537, EC 3.1.4.16). Catalysed by 2',3'-cyclic-nucleotide 2'-phosphodiesterase / 3'-nucleotidase: AV650_04390, cpdB (AV650_05765), cpdB (AV650_25895).
* 3'-AMP => Adenosine. 3'-AMP + H2O <=> Adenosine + Orthophosphate (R01562, EC 3.1.3.6). Catalysed by 2',3'-cyclic-nucleotide 2'-phosphodiesterase / 3'-nucleotidase: AV650_04390, cpdB; 5'/3'-nucleotidase: surE.
* 2',3'-Cyclic GMP => Guanosine 3'-phosphate. 2',3'-Cyclic GMP + H2O <=> Guanosine 3'-phosphate (R05135, EC 3.1.4.16). Catalysed by 2',3'-cyclic-nucleotide 2'-phosphodiesterase / 3'-nucleotidase: AV650_04390, cpdB.
* Guanosine 3'-phosphate => Guanosine. Guanosine 3'-phosphate + H2O <=> Guanosine + Orthophosphate (R02148, EC 3.1.3.6). Catalysed by 2',3'-cyclic-nucleotide 2'-phosphodiesterase / 3'-nucleotidase: AV650_04390, cpdB; 5'/3'-nucleotidase: surE.
* Sulfate => Adenylyl sulfate. ATP + Sulfate <=> Diphosphate + Adenylyl sulfate (R00529, EC 2.7.7.4). Catalysed by sulfate adenylyltransferase subunit 1: cysN (AV650_08050); sulfate adenylyltransferase subunit 2: AV650_08045.
* Adenylyl sulfate => 3'-Phosphoadenylyl sulfate. ATP + Adenylyl sulfate <=> ADP + 3'-Phosphoadenylyl sulfate (R00509, EC 2.7.1.25). Catalysed by adenylylsulfate kinase: AV650_08055.

This pathway is Purine metabolism - Serratia fonticola GS2.
KEGG pathway sfg00230
Class: Metabolism > Nucleotide metabolism

[Modules complete in this genome]
* De novo purine biosynthesis, PRPP + glutamine => IMP (M00048)
* Adenine ribonucleotide biosynthesis, IMP => ADP,ATP (M00049)
* Guanine ribonucleotide biosynthesis, IMP => GDP,GTP (M00050)
* Deoxyribonucleotide biosynthesis, ADP/GDP/CDP/UDP => dATP/dGTP/dCTP/dUTP (M00053)
* PRPP biosynthesis, ribose-5P => PRPP (M00005)
* Guanine ribonucleotide degradation, GMP => Urate (M00959)
* Adenine ribonucleotide degradation, AMP => Urate (M00958)
